Pathway: Spliceosome - Suncus etruscus (white-toothed pygmy shrew)
KEGG pathway setr03040
Organism: Suncus etruscus (white-toothed pygmy shrew) (Eukaryotes > Animals > Mammals > Eulipotyphla)
Genes are placed on KEGG's reference pathway by orthology. The organism may not use every step.
Class: Genetic Information Processing > Transcription

Genes:
- 125996185: heat shock 70 kDa protein 1-like [K03283]
- 125996186: heat shock 70 kDa protein 1 [K03283]
- 125996188: heat shock 70 kDa protein 1-like [K03283]
- 126013732: heat shock cognate 71 kDa protein-like [K03283]
- HSPA8 (126015401): heat shock cognate 71 kDa protein [K03283]
- 126017986: LOW QUALITY PROTEIN: heat shock cognate 71 kDa protein-like [K03283]
- SNW1 (126004134): SNW domain-containing protein 1 [K06063]
- PPIE (126011230): peptidyl-prolyl cis-trans isomerase E [K09564; EC 5.2.1.8]
- PPIH (126011317): peptidyl-prolyl cis-trans isomerase H [K09567; EC 5.2.1.8]
- PRPF19 (126017925): pre-mRNA-processing factor 19 [K10599; EC 2.3.2.27]
- SNRPB (126017433): small nuclear ribonucleoprotein B and B' [K11086]
- SNRPA (126028155): U1 small nuclear ribonucleoprotein A [K11091]
- SNRPA1 (126021842): U2 small nuclear ribonucleoprotein A' [K11092]
- SNRNP70 (126027202): U1 small nuclear ribonucleoprotein 70kDa [K11093]
- SNRPB2 (126010771): U2 small nuclear ribonucleoprotein B'' [K11094]
- 126020425: U2 small nuclear ribonucleoprotein B'' [K11094]
- 125999290: U1 small nuclear ribonucleoprotein C [K11095]
- SNRPD2 (126028275): small nuclear ribonucleoprotein D2 [K11096]
- 125999562: small nuclear ribonucleoprotein F-like [K11098]
- SART1 (126018061): U4/U6.U5 tri-snRNP-associated protein 1 [K11984]
- LSM4 (126029464): U6 snRNA-associated Sm-like protein LSm4 [K12623]
- 126009348: U6 snRNA-associated Sm-like protein LSm5 [K12624]
- 126020045: U6 snRNA-associated Sm-like protein LSm5 [K12624]
- LSM6 (126003826): U6 snRNA-associated Sm-like protein LSm6 [K12625]
- 126032294: U6 snRNA-associated Sm-like protein LSm6 [K12625]
- 126024769: U6 snRNA-associated Sm-like protein LSm7 [K12626]
- LSM7 (126030043): U6 snRNA-associated Sm-like protein LSm7 [K12626]
- LSM8 (126005068): U6 snRNA-associated Sm-like protein LSm8 [K12627]
- 126022274: U6 snRNA-associated Sm-like protein LSm8 [K12627]
- PRPF4 (126024187): U4/U6 small nuclear ribonucleoprotein PRP4 [K12662]
- PPIL1 (125996494): peptidyl-prolyl cis-trans isomerase-like 1 [K12733; EC 5.2.1.8]
- 125997311: LOW QUALITY PROTEIN: heterogeneous nuclear ribonucleoprotein A1-like [K12741]
- 125999241: heterogeneous nuclear ribonucleoprotein A1-like [K12741]
- 125999245: heterogeneous nuclear ribonucleoprotein A1-like [K12741]
- HNRNPA1 (126022552): heterogeneous nuclear ribonucleoprotein A1 isoform X1 [K12741]
- DDX46 (126027715): probable ATP-dependent RNA helicase DDX46 isoform X1 [K12811; EC 5.6.2.7]
- DDX39B (125996435): spliceosome RNA helicase DDX39B [K12812; EC 5.6.2.7]
- DHX16 (125996384): pre-mRNA-splicing factor ATP-dependent RNA helicase DHX16 [K12813; EC 5.6.2.6]
- DHX38 (126027338): pre-mRNA-splicing factor ATP-dependent RNA helicase PRP16 [K12815; EC 5.6.2.6]
- CDC40 (126005869): pre-mRNA-processing factor 17 [K12816]
- 126006549: pre-mRNA-processing factor 17 [K12816]
- PRPF18 (126014483): pre-mRNA-splicing factor 18 [K12817]
- DHX8 (126016376): LOW QUALITY PROTEIN: ATP-dependent RNA helicase DHX8 [K12818; EC 5.6.2.6]
- SLU7 (126012219): pre-mRNA-processing factor SLU7 [K12819]
- 126029766: pre-mRNA-processing factor SLU7 [K12819]
- DHX15 (126032340): ATP-dependent RNA helicase DHX15 [K12820; EC 5.6.2.6]
- PRPF40A (126008757): pre-mRNA-processing factor 40 [K12821]
- PRPF40B (126022463): pre-mRNA-processing factor 40 [K12821]
- RBM25 (126003984): RNA-binding protein 25 [K12822]
- DDX5 (126017348): probable ATP-dependent RNA helicase DDX5 [K12823; EC 5.6.2.7]
- TCERG1 (126006105): transcription elongation regulator 1 [K12824]
- SF3A1 (126030567): splicing factor 3A subunit 1 [K12825]
- SF3A2 (126031123): splicing factor 3A subunit 2 [K12826]
- SF3A3 (126011097): splicing factor 3A subunit 3 [K12827]
- SF3B1 (126008892): splicing factor 3B subunit 1 isoform X1 [K12828]
- SF3B2 (126018059): splicing factor 3B subunit 2 [K12829]
- SF3B3 (126027339): splicing factor 3B subunit 3 [K12830]
- SF3B4 (126011952): splicing factor 3B subunit 4 [K12831]
- 126020115: splicing factor 3B subunit 5 [K12832]
- SF3B5 (126031103): splicing factor 3B subunit 5 [K12832]
- SF3B6 (126024050): pre-mRNA branch site protein p14 [K12833]
- PHF5A (126006343): PHD finger-like domain-containing protein 5A [K12834]
- DDX42 (126016581): ATP-dependent RNA helicase DDX42 [K12835; EC 5.6.2.7]
- U2AF1 (126025653): splicing factor U2AF 35 kDa subunit [K12836]
- U2AF1L4 (126027663): splicing factor U2AF 35 kDa subunit [K12836]
- U2AF2 (126028002): splicing factor U2AF 65 kDa subunit [K12837]
- PUF60 (125997115): poly(U)-binding-splicing factor PUF60 [K12838]
- 126012246: survival of motor neuron-related-splicing factor 30 [K12839]
- SMNDC1 (126033599): survival of motor neuron-related-splicing factor 30 [K12839]
- RBM17 (126013302): splicing factor 45 [K12840]
- CHERP (126029420): calcium homeostasis endoplasmic reticulum protein [K12841]
- U2SURP (126026174): U2-associated protein SR140 [K12842]
- PRPF3 (125997472): U4/U6 small nuclear ribonucleoprotein PRP3 [K12843]
- PRPF31 (126027995): U4/U6 small nuclear ribonucleoprotein PRP31 [K12844]
- SNU13 (126006915): U4/U6 small nuclear ribonucleoprotein SNU13 [K12845]
- 126000888: U4/U6.U5 tri-snRNP-associated protein 3 [K12846]
- SNRNP27 (126024678): U4/U6.U5 tri-snRNP-associated protein 3 [K12846]
- USP39 (126024488): U4/U6.U5 tri-snRNP-associated protein 2 [K12847]
- ZMAT2 (126027053): U4/U6.U5 tri-snRNP component SNU23 [K12848]
- 126030625: LOW QUALITY PROTEIN: pre-mRNA-splicing factor 38A-like [K12849]
- 126030634: LOW QUALITY PROTEIN: pre-mRNA-splicing factor 38A-like [K12849]
- PRPF38B (125997273): pre-mRNA-splicing factor 38B [K12850]
- EFTUD2 (126020203): 116 kDa U5 small nuclear ribonucleoprotein component [K12852]
- SNRNP200 (126024605): U5 small nuclear ribonucleoprotein 200 kDa helicase [K12854; EC 5.6.2.6]
- PRPF6 (126014175): pre-mRNA-processing factor 6 [K12855]
- PRPF8 (126020544): pre-mRNA-processing factor 8 [K12856]
- SNRNP40 (126011182): Prp8 binding protein [K12857]
- DDX23 (126022465): probable ATP-dependent RNA helicase DDX23 [K12858; EC 5.6.2.7]
- TXNL4A (126020336): U5 snRNP protein, DIM1 family [K12859]
- CDC5L (125996553): pre-mRNA-splicing factor CDC5/CEF1 [K12860]
- BCAS2 (125997358): pre-mRNA-splicing factor SPF27 [K12861]
- PLRG1 (126003421): pleiotropic regulator 1 [K12862]
- CWC15 (126016065): protein CWC15 [K12863]
- 126030768: protein CWC15 [K12863]
- CTNNBL1 (126017509): beta-catenin-like protein 1 [K12864]
- PQBP1 (125999233): polyglutamine-binding protein 1 [K12865]
- XAB2 (126030075): pre-mRNA-splicing factor SYF1 [K12867]
- SYF2 (126011433): pre-mRNA-splicing factor SYF2 [K12868]
- CRNKL1 (126011800): LOW QUALITY PROTEIN: crooked neck-like protein 1 [K12869]
- ISY1 (125997909): pre-mRNA-splicing factor ISY1 [K12870]
- CCDC12 (126014101): coiled-coil domain-containing protein 12 [K12871]
- RBM22 (126006439): pre-mRNA-splicing factor RBM22/SLT11 [K12872]
- BUD31 (126030496): bud site selection protein 31 [K12873]
- 126031101: bud site selection protein 31 [K12873]
- AQR (126032079): intron-binding protein aquarius [K12874]
- ACIN1 (126001347): apoptotic chromatin condensation inducer in the nucleus [K12875]
- RBM8A (126020618): RNA-binding protein 8A [K12876]
- 125996504: protein mago nashi homolog [K12877]
- MAGOHB (126022444): protein mago nashi homolog 2 [K12877]
- THOC1 (126003713): THO complex subunit 1 [K12878]
- THOC2 (125999091): THO complex subunit 2 [K12879]
- THOC3 (126011968): THO complex subunit 3 [K12880]
- ALYREF (126013644): THO complex subunit 4 [K12881]
- NCBP1 (126023355): nuclear cap-binding protein subunit 1 [K12882]
- NCBP2 (126012186): nuclear cap-binding protein subunit 2 [K12883]
- HNRNPC (126001407): heterogeneous nuclear ribonucleoprotein C1/C2 [K12884]
- 126022608: heterogeneous nuclear ribonucleoprotein C1/C2 [K12884]
- RBMX (125998583): heterogeneous nuclear ribonucleoprotein G [K12885]
- HNRNPK (126004192): heterogeneous nuclear ribonucleoprotein K [K12886]
- HNRNPM (126031144): heterogeneous nuclear ribonucleoprotein M [K12887]
- HNRNPU (126013373): heterogeneous nuclear ribonucleoprotein U [K12888]
- SRSF1 (126007075): serine/arginine-rich splicing factor 1 [K12890]
- SRSF2 (126013674): serine/arginine-rich splicing factor 2/8 [K12891]
- SRSF3 (125996492): serine/arginine-rich splicing factor 3 [K12892]
- SRSF5 (126004070): serine/arginine-rich splicing factor 4/5/6 [K12893]
- SRSF4 (126011098): serine/arginine-rich splicing factor 4/5/6 [K12893]
- SRSF6 (126017394): serine/arginine-rich splicing factor 4/5/6 [K12893]
- SRSF7 (126023884): serine/arginine-rich splicing factor 7 [K12896]
- TRA2B (126012081): transformer-2 protein [K12897]
- TRA2A (126020030): transformer-2 protein [K12897]
- 126001989: serine/arginine-rich splicing factor 10 [K12900]
- SRSF10 (126011430): serine/arginine-rich splicing factor 10 [K12900]
- EIF4A3 (126013438): eukaryotic initiation factor 4A-III [K13025; EC 5.6.2.7]
- SF1 (126019008): splicing factor 1 [K13095]
- 126022098: splicing factor 1 [K13095]
- FUS (126030886): RNA-binding protein FUS isoform X1 [K13098]
- GPKOW (126032606): G patch domain and KOW motifs-containing protein [K13101]
- BUD13 (126015622): pre-mRNA-splicing factor CWC26 [K13106]
- SNIP1 (126011164): smad nuclear-interacting protein 1 [K13108]
- 126025759: THO complex subunit 5 [K13174]
- THOC5 (126030733): THO complex subunit 5 [K13174]
- THOC6 (126001260): THO complex subunit 6 [K13175]
- 126013766: THO complex subunit 7 [K13176]
- THOC7 (126013909): THO complex subunit 7 [K13176]
- 126007371: U1 spliceosomal RNA [K14276]
- 125994788: U2 spliceosomal RNA [K14277]
- 125994796: U2 spliceosomal RNA [K14277]
- 125994829: U2 spliceosomal RNA [K14277]
- 125994863: U2 spliceosomal RNA [K14277]
- 125994910: U2 spliceosomal RNA [K14277]
- 125995169: U2 spliceosomal RNA [K14277]
- 125995170: U2 spliceosomal RNA [K14277]
- 125995171: U2 spliceosomal RNA [K14277]
- 125995172: U2 spliceosomal RNA [K14277]
- 125995173: U2 spliceosomal RNA [K14277]
- 125995174: U2 spliceosomal RNA [K14277]
- 125995175: U2 spliceosomal RNA [K14277]
- 125995176: U2 spliceosomal RNA [K14277]
- 125995177: U2 spliceosomal RNA [K14277]
- 125995178: U2 spliceosomal RNA [K14277]
- 125995181: U2 spliceosomal RNA [K14277]
- 125995182: U2 spliceosomal RNA [K14277]
- 125995193: U2 spliceosomal RNA [K14277]
- 125996605: U2 spliceosomal RNA [K14277]
- 125996610: U2 spliceosomal RNA [K14277]
- 125996617: U2 spliceosomal RNA [K14277]
- 125996962: U2 spliceosomal RNA [K14277]
- 125996963: U2 spliceosomal RNA [K14277]
- 125996964: U2 spliceosomal RNA [K14277]
- 125996966: U2 spliceosomal RNA [K14277]
- 125996967: U2 spliceosomal RNA [K14277]
- 125996968: U2 spliceosomal RNA [K14277]
- 125996969: U2 spliceosomal RNA [K14277]
- 125996970: U2 spliceosomal RNA [K14277]
- 125997849: U2 spliceosomal RNA [K14277]
- 125997850: U2 spliceosomal RNA [K14277]
- 125997852: U2 spliceosomal RNA [K14277]
- 125998518: U2 spliceosomal RNA [K14277]
- 125998519: U2 spliceosomal RNA [K14277]
- 125998520: U2 spliceosomal RNA [K14277]
- 125998521: U2 spliceosomal RNA [K14277]
- 125998524: U2 spliceosomal RNA [K14277]
- 126000007: U2 spliceosomal RNA [K14277]
- 126000008: U2 spliceosomal RNA [K14277]
- 126000009: U2 spliceosomal RNA [K14277]
- 126000011: U2 spliceosomal RNA [K14277]
- 126000013: U2 spliceosomal RNA [K14277]
- 126000014: U2 spliceosomal RNA [K14277]
- 126000015: U2 spliceosomal RNA [K14277]
- 126000016: U2 spliceosomal RNA [K14277]
- 126000018: U2 spliceosomal RNA [K14277]
- 126000019: U2 spliceosomal RNA [K14277]
- 126000020: U2 spliceosomal RNA [K14277]
- 126000021: U2 spliceosomal RNA [K14277]
- 126000025: U2 spliceosomal RNA [K14277]
- 126000032: U2 spliceosomal RNA [K14277]
- 126000037: U2 spliceosomal RNA [K14277]
- 126002894: U2 spliceosomal RNA [K14277]
- 126002895: U2 spliceosomal RNA [K14277]
- 126002896: U2 spliceosomal RNA [K14277]
- 126002897: U2 spliceosomal RNA [K14277]
- 126002899: U2 spliceosomal RNA [K14277]
- 126002901: U2 spliceosomal RNA [K14277]
- 126002902: U2 spliceosomal RNA [K14277]
- 126002903: U2 spliceosomal RNA [K14277]
- 126002904: U2 spliceosomal RNA [K14277]
- 126002905: U2 spliceosomal RNA [K14277]
- 126002906: U2 spliceosomal RNA [K14277]
- 126002907: U2 spliceosomal RNA [K14277]
- 126002908: U2 spliceosomal RNA [K14277]
- 126002909: U2 spliceosomal RNA [K14277]
- 126002911: U2 spliceosomal RNA [K14277]
- 126002912: U2 spliceosomal RNA [K14277]
- 126002913: U2 spliceosomal RNA [K14277]
- 126002914: U2 spliceosomal RNA [K14277]
- 126002915: U2 spliceosomal RNA [K14277]
- 126002916: U2 spliceosomal RNA [K14277]
- 126002917: U2 spliceosomal RNA [K14277]
- 126002918: U2 spliceosomal RNA [K14277]
- 126002919: U2 spliceosomal RNA [K14277]
- 126002922: U2 spliceosomal RNA [K14277]
- 126002924: U2 spliceosomal RNA [K14277]
- 126002935: U2 spliceosomal RNA [K14277]
- 126002939: U2 spliceosomal RNA [K14277]
- 126002941: U2 spliceosomal RNA [K14277]
- 126005384: U2 spliceosomal RNA [K14277]
- 126005385: U2 spliceosomal RNA [K14277]
- 126005387: U2 spliceosomal RNA [K14277]
- 126005388: U2 spliceosomal RNA [K14277]
- 126005389: U2 spliceosomal RNA [K14277]
- 126005390: U2 spliceosomal RNA [K14277]
- 126005391: U2 spliceosomal RNA [K14277]
- 126005394: U2 spliceosomal RNA [K14277]
- 126005395: U2 spliceosomal RNA [K14277]
- 126005396: U2 spliceosomal RNA [K14277]
- 126005397: U2 spliceosomal RNA [K14277]
- 126005398: U2 spliceosomal RNA [K14277]
- 126005399: U2 spliceosomal RNA [K14277]
- 126005400: U2 spliceosomal RNA [K14277]
- 126005403: U2 spliceosomal RNA [K14277]
- 126005405: U2 spliceosomal RNA [K14277]
- 126005406: U2 spliceosomal RNA [K14277]
- 126005407: U2 spliceosomal RNA [K14277]
- 126005409: U2 spliceosomal RNA [K14277]
- 126005410: U2 spliceosomal RNA [K14277]
- 126005411: U2 spliceosomal RNA [K14277]
- 126005412: U2 spliceosomal RNA [K14277]
- 126005414: U2 spliceosomal RNA [K14277]
- 126005417: U2 spliceosomal RNA [K14277]
- 126005418: U2 spliceosomal RNA [K14277]
- 126005419: U2 spliceosomal RNA [K14277]
- 126005420: U2 spliceosomal RNA [K14277]
- 126005425: U2 spliceosomal RNA [K14277]
- 126005438: U2 spliceosomal RNA [K14277]
- 126008131: U2 spliceosomal RNA [K14277]
- 126008133: U2 spliceosomal RNA [K14277]
- 126008134: U2 spliceosomal RNA [K14277]
- 126008135: U2 spliceosomal RNA [K14277]
- 126008136: U2 spliceosomal RNA [K14277]
- 126008137: U2 spliceosomal RNA [K14277]
- 126008138: U2 spliceosomal RNA [K14277]
- 126008139: U2 spliceosomal RNA [K14277]
- 126008140: U2 spliceosomal RNA [K14277]
- 126008141: U2 spliceosomal RNA [K14277]
- 126008144: U2 spliceosomal RNA [K14277]
- 126008145: U2 spliceosomal RNA [K14277]
- 126008147: U2 spliceosomal RNA [K14277]
- 126008149: U2 spliceosomal RNA [K14277]
- 126008151: U2 spliceosomal RNA [K14277]
- 126008152: U2 spliceosomal RNA [K14277]
- 126008153: U2 spliceosomal RNA [K14277]
- 126008157: U2 spliceosomal RNA [K14277]
- 126008158: U2 spliceosomal RNA [K14277]
- 126008160: U2 spliceosomal RNA [K14277]
- 126008169: U2 spliceosomal RNA [K14277]
- 126008181: U2 spliceosomal RNA [K14277]
- 126008186: U2 spliceosomal RNA [K14277]
- 126010322: U2 spliceosomal RNA [K14277]
- 126010324: U2 spliceosomal RNA [K14277]
- 126010325: U2 spliceosomal RNA [K14277]
- 126010326: U2 spliceosomal RNA [K14277]
- 126010327: U2 spliceosomal RNA [K14277]
- 126010328: U2 spliceosomal RNA [K14277]
- 126010329: U2 spliceosomal RNA [K14277]
- 126010330: U2 spliceosomal RNA [K14277]
- 126010331: U2 spliceosomal RNA [K14277]
- 126010332: U2 spliceosomal RNA [K14277]
- 126010333: U2 spliceosomal RNA [K14277]
- 126010336: U2 spliceosomal RNA [K14277]
- 126010338: U2 spliceosomal RNA [K14277]
- 126010339: U2 spliceosomal RNA [K14277]
- 126010341: U2 spliceosomal RNA [K14277]
- 126010347: U2 spliceosomal RNA [K14277]
- 126010351: U2 spliceosomal RNA [K14277]
- 126010360: U2 spliceosomal RNA [K14277]
- 126012752: U2 spliceosomal RNA [K14277]
- 126012753: U2 spliceosomal RNA [K14277]
- 126012755: U2 spliceosomal RNA [K14277]
- 126012757: U2 spliceosomal RNA [K14277]
- 126012758: U2 spliceosomal RNA [K14277]
- 126012759: U2 spliceosomal RNA [K14277]
- 126012760: U2 spliceosomal RNA [K14277]
- 126012761: U2 spliceosomal RNA [K14277]
- 126012762: U2 spliceosomal RNA [K14277]
- 126012763: U2 spliceosomal RNA [K14277]
- 126012764: U2 spliceosomal RNA [K14277]
- 126012765: U2 spliceosomal RNA [K14277]
- 126012768: U2 spliceosomal RNA [K14277]
- 126014903: U2 spliceosomal RNA [K14277]
- 126014904: U2 spliceosomal RNA [K14277]
- 126014905: U2 spliceosomal RNA [K14277]
- 126014906: U2 spliceosomal RNA [K14277]
- 126014907: U2 spliceosomal RNA [K14277]
- 126014908: U2 spliceosomal RNA [K14277]
- 126014909: U2 spliceosomal RNA [K14277]
- 126014910: U2 spliceosomal RNA [K14277]
- 126014911: U2 spliceosomal RNA [K14277]
- 126014913: U2 spliceosomal RNA [K14277]
- 126014914: U2 spliceosomal RNA [K14277]
- 126014915: U2 spliceosomal RNA [K14277]
- 126014916: U2 spliceosomal RNA [K14277]
- 126014917: U2 spliceosomal RNA [K14277]
- 126014918: U2 spliceosomal RNA [K14277]
- 126014919: U2 spliceosomal RNA [K14277]
- 126014920: U2 spliceosomal RNA [K14277]
- 126014921: U2 spliceosomal RNA [K14277]
- 126014925: U2 spliceosomal RNA [K14277]
- 126014927: U2 spliceosomal RNA [K14277]
- 126014928: U2 spliceosomal RNA [K14277]
- 126014929: U2 spliceosomal RNA [K14277]
- 126014936: U2 spliceosomal RNA [K14277]
- 126016799: U2 spliceosomal RNA [K14277]
- 126016800: U2 spliceosomal RNA [K14277]
- 126016801: U2 spliceosomal RNA [K14277]
- 126016803: U2 spliceosomal RNA [K14277]
- 126016804: U2 spliceosomal RNA [K14277]
- 126016805: U2 spliceosomal RNA [K14277]
- 126016806: U2 spliceosomal RNA [K14277]
- 126016807: U2 spliceosomal RNA [K14277]
- 126016808: U2 spliceosomal RNA [K14277]
- 126016811: U2 spliceosomal RNA [K14277]
- 126016812: U2 spliceosomal RNA [K14277]
- 126016813: U2 spliceosomal RNA [K14277]
- 126016815: U2 spliceosomal RNA [K14277]
- 126016823: U2 spliceosomal RNA [K14277]
- 126016828: U2 spliceosomal RNA [K14277]
- 126016830: U2 spliceosomal RNA [K14277]
- 126019520: U2 spliceosomal RNA [K14277]
- 126019521: U2 spliceosomal RNA [K14277]
- 126019522: U2 spliceosomal RNA [K14277]
- 126019524: U2 spliceosomal RNA [K14277]
- 126019525: U2 spliceosomal RNA [K14277]
- 126019526: U2 spliceosomal RNA [K14277]
- 126019527: U2 spliceosomal RNA [K14277]
- 126019528: U2 spliceosomal RNA [K14277]
- 126019529: U2 spliceosomal RNA [K14277]
- 126019530: U2 spliceosomal RNA [K14277]
- 126019531: U2 spliceosomal RNA [K14277]
- 126019533: U2 spliceosomal RNA [K14277]
- 126019536: U2 spliceosomal RNA [K14277]
- 126019537: U2 spliceosomal RNA [K14277]
- 126019539: U2 spliceosomal RNA [K14277]
- 126019540: U2 spliceosomal RNA [K14277]
- 126019545: U2 spliceosomal RNA [K14277]
- 126019547: U2 spliceosomal RNA [K14277]
- 126019551: U2 spliceosomal RNA [K14277]
- 126019553: U2 spliceosomal RNA [K14277]
- 126019563: U2 spliceosomal RNA [K14277]
- 126021327: U2 spliceosomal RNA [K14277]
- 126021329: U2 spliceosomal RNA [K14277]
- 126021330: U2 spliceosomal RNA [K14277]
- 126021331: U2 spliceosomal RNA [K14277]
- 126021332: U2 spliceosomal RNA [K14277]
- 126021333: U2 spliceosomal RNA [K14277]
- 126021334: U2 spliceosomal RNA [K14277]
- 126021335: U2 spliceosomal RNA [K14277]
- 126021337: U2 spliceosomal RNA [K14277]
- 126021338: U2 spliceosomal RNA [K14277]
- 126021339: U2 spliceosomal RNA [K14277]
- 126021340: U2 spliceosomal RNA [K14277]
- 126021341: U2 spliceosomal RNA [K14277]
- 126021342: U2 spliceosomal RNA [K14277]
- 126021343: U2 spliceosomal RNA [K14277]
- 126021345: U2 spliceosomal RNA [K14277]
- 126021346: U2 spliceosomal RNA [K14277]
- 126021347: U2 spliceosomal RNA [K14277]
- 126021349: U2 spliceosomal RNA [K14277]
- 126021353: U2 spliceosomal RNA [K14277]
- 126023317: U2 spliceosomal RNA [K14277]
- 126023318: U2 spliceosomal RNA [K14277]
- 126023319: U2 spliceosomal RNA [K14277]
- 126023320: U2 spliceosomal RNA [K14277]
- 126023321: U2 spliceosomal RNA [K14277]
- 126023324: U2 spliceosomal RNA [K14277]
- 126023325: U2 spliceosomal RNA [K14277]
- 126023334: U2 spliceosomal RNA [K14277]
- 126023337: U2 spliceosomal RNA [K14277]
- 126023340: U2 spliceosomal RNA [K14277]
- 126024959: U2 spliceosomal RNA [K14277]
- 126024960: U2 spliceosomal RNA [K14277]
- 126024961: U2 spliceosomal RNA [K14277]
- 126024963: U2 spliceosomal RNA [K14277]
- 126024964: U2 spliceosomal RNA [K14277]
- 126024965: U2 spliceosomal RNA [K14277]
- 126024966: U2 spliceosomal RNA [K14277]
- 126024968: U2 spliceosomal RNA [K14277]
- 126024969: U2 spliceosomal RNA [K14277]
- 126024970: U2 spliceosomal RNA [K14277]
- 126026498: U2 spliceosomal RNA [K14277]
- 126026499: U2 spliceosomal RNA [K14277]
- 126026500: U2 spliceosomal RNA [K14277]
- 126026502: U2 spliceosomal RNA [K14277]
- 126026503: U2 spliceosomal RNA [K14277]
- 126026504: U2 spliceosomal RNA [K14277]
- 126026505: U2 spliceosomal RNA [K14277]
- 126026506: U2 spliceosomal RNA [K14277]
- 126026507: U2 spliceosomal RNA [K14277]
- 126026508: U2 spliceosomal RNA [K14277]
- 126026509: U2 spliceosomal RNA [K14277]
- 126026510: U2 spliceosomal RNA [K14277]
- 126026511: U2 spliceosomal RNA [K14277]
- 126026513: U2 spliceosomal RNA [K14277]
- 126026514: U2 spliceosomal RNA [K14277]
- 126026526: U2 spliceosomal RNA [K14277]
- 126028896: U2 spliceosomal RNA [K14277]
- 126028897: U2 spliceosomal RNA [K14277]
- 126028898: U2 spliceosomal RNA [K14277]
- 126028899: U2 spliceosomal RNA [K14277]
- 126028900: U2 spliceosomal RNA [K14277]
- 126028901: U2 spliceosomal RNA [K14277]
- 126028902: U2 spliceosomal RNA [K14277]
- 126028905: U2 spliceosomal RNA [K14277]
- 126028906: U2 spliceosomal RNA [K14277]
- 126028907: U2 spliceosomal RNA [K14277]
- 126028908: U2 spliceosomal RNA [K14277]
- 126028909: U2 spliceosomal RNA [K14277]
- 126028910: U2 spliceosomal RNA [K14277]
- 126028917: U2 spliceosomal RNA [K14277]
- 126031478: U2 spliceosomal RNA [K14277]
- 126031479: U2 spliceosomal RNA [K14277]
- 126031480: U2 spliceosomal RNA [K14277]
- 126031482: U2 spliceosomal RNA [K14277]
- 126031483: U2 spliceosomal RNA [K14277]
- 126031484: U2 spliceosomal RNA [K14277]
- 126031486: U2 spliceosomal RNA [K14277]
- 126031487: U2 spliceosomal RNA [K14277]
- 126031488: U2 spliceosomal RNA [K14277]
- 126031489: U2 spliceosomal RNA [K14277]
- 126031490: U2 spliceosomal RNA [K14277]
- 126031499: U2 spliceosomal RNA [K14277]
- 126032827: U2 spliceosomal RNA [K14277]
- 126032830: U2 spliceosomal RNA [K14277]
- 126032831: U2 spliceosomal RNA [K14277]
- 126032832: U2 spliceosomal RNA [K14277]
- 126032833: U2 spliceosomal RNA [K14277]
- 126032834: U2 spliceosomal RNA [K14277]
- 126032835: U2 spliceosomal RNA [K14277]
- 126032836: U2 spliceosomal RNA [K14277]
- 126032837: U2 spliceosomal RNA [K14277]
- 126032838: U2 spliceosomal RNA [K14277]
- 126032839: U2 spliceosomal RNA [K14277]
- 126032842: U2 spliceosomal RNA [K14277]
- 126032843: U2 spliceosomal RNA [K14277]
- 126032844: U2 spliceosomal RNA [K14277]
- 126033607: U2 spliceosomal RNA [K14277]
- 126033611: U2 spliceosomal RNA [K14277]
- 126033619: U2 spliceosomal RNA [K14277]
- 126033626: U2 spliceosomal RNA [K14277]
- 126033634: U2 spliceosomal RNA [K14277]
- 126033647: U2 spliceosomal RNA [K14277]
- 126033653: U2 spliceosomal RNA [K14277]
- 126033658: U2 spliceosomal RNA [K14277]
- 126033663: U2 spliceosomal RNA [K14277]
- 126033667: U2 spliceosomal RNA [K14277]
- 126033672: U2 spliceosomal RNA [K14277]
- 126033677: U2 spliceosomal RNA [K14277]
- 126033684: U2 spliceosomal RNA [K14277]
- 126033691: U2 spliceosomal RNA [K14277]
- 126033696: U2 spliceosomal RNA [K14277]
- 126033709: U2 spliceosomal RNA [K14277]
- 126033717: U2 spliceosomal RNA [K14277]
- 126033723: U2 spliceosomal RNA [K14277]
- 126033729: U2 spliceosomal RNA [K14277]
- 126033737: U2 spliceosomal RNA [K14277]
- 126033744: U2 spliceosomal RNA [K14277]
- 126033752: U2 spliceosomal RNA [K14277]
- 126033759: U2 spliceosomal RNA [K14277]
- 126033767: U2 spliceosomal RNA [K14277]
- 126033775: U2 spliceosomal RNA [K14277]
- 126033786: U2 spliceosomal RNA [K14277]
- 126033792: U2 spliceosomal RNA [K14277]
- 126033798: U2 spliceosomal RNA [K14277]
- 126033801: U2 spliceosomal RNA [K14277]
- 126033805: U2 spliceosomal RNA [K14277]
- 126033810: U2 spliceosomal RNA [K14277]
- 126033817: U2 spliceosomal RNA [K14277]
- 126033824: U2 spliceosomal RNA [K14277]
- 126033828: U2 spliceosomal RNA [K14277]
- 126033845: U2 spliceosomal RNA [K14277]
- 126033853: U2 spliceosomal RNA [K14277]
- 125995224: U5 spliceosomal RNA [K14279]
- 125995610: U5 spliceosomal RNA [K14279]
- 125995632: U5 spliceosomal RNA [K14279]
- 125995654: U5 spliceosomal RNA [K14279]
- 125995694: U5 spliceosomal RNA [K14279]
- 125996631: U5 spliceosomal RNA [K14279]
- 126000086: U5 spliceosomal RNA [K14279]
- 126000088: U5 spliceosomal RNA [K14279]
- 126000089: U5 spliceosomal RNA [K14279]
- 126003008: U5 spliceosomal RNA [K14279]
- 126005499: U5 spliceosomal RNA [K14279]
- 126005506: U5 spliceosomal RNA [K14279]
- 126008229: U5 spliceosomal RNA [K14279]
- 126008230: U5 spliceosomal RNA [K14279]
- 126010406: U5 spliceosomal RNA [K14279]
- 126010407: U5 spliceosomal RNA [K14279]
- 126010408: U5 spliceosomal RNA [K14279]
- 126014977: U5 spliceosomal RNA [K14279]
- 126014981: U5 spliceosomal RNA [K14279]
- 126016858: U5 spliceosomal RNA [K14279]
- 126019603: U5 spliceosomal RNA [K14279]
- 126023389: U5 spliceosomal RNA [K14279]
- 126024994: U5 spliceosomal RNA [K14279]
- 126024995: U5 spliceosomal RNA [K14279]
- 126028951: U5 spliceosomal RNA [K14279]
- 126028959: U5 spliceosomal RNA [K14279]
- 126031527: U5 spliceosomal RNA [K14279]
- 126031529: U5 spliceosomal RNA [K14279]
- 126031531: U5 spliceosomal RNA [K14279]
- 126013055: U6 spliceosomal RNA [K14280]
- CASC3 (126017273): protein CASC3 [K14323]
- SRSF9 (126000740): serine/arginine-rich splicing factor 9 [K21123]
- CWC25 (126017991): pre-mRNA-splicing factor CWC25 [K28450]
- YJU2 (126029674): splicing factor YJU2 [K28527]
